AMP biosynthesis via de novo pathway in Pontibacter mangrovi

Class: Purine metabolism. Proteins placed by automatic annotation (unreviewed entries).

Sub-pathway: AMP from IMP
Step 1 of 2: adenylosuccinate synthase (EC 6.3.4.4). Genes: purA (FJM65_17140, A0A501W1R7)
  IMP + L-aspartate + GTP = N(6)-(1,2-dicarboxyethyl)-AMP + GDP + phosphate + 2 H(+) [RHEA:15753]
Step 2 of 2: adenylosuccinate lyase (EC 4.3.2.2). Genes: purB (FJM65_20905, A0A501W1Q8)
  (2S)-2-[5-amino-1-(5-phospho-beta-D-ribosyl)imidazole-4-carboxamido]succinate = 5-amino-1-(5-phospho-beta-D-ribosyl)imidazole-4-carboxamide + fumarate [RHEA:23920]
  N(6)-(1,2-dicarboxyethyl)-AMP = fumarate + AMP [RHEA:16853]
